Cell cycle organisation > cytokinesis > phragmoplast disassembly > Katanin ATP-dependent microtubule severing complex > regulatory component
Vanilla planifolia, MapMan bin assignment (PLAZA 5.0)

Identifier: 13.4.4.2.2
Parent bin: Cell cycle organisation > cytokinesis > phragmoplast disassembly > Katanin ATP-dependent microtubule severing complex

Genes assigned to this bin (2):
- HPP92_014417
- HPP92_014423
